Organism: Lupinus angustifolius

Inferred computationally, by protein orthology, from the curated rice pathway; names of forms and residue numbers follow that pathway's proteins.

Steps (the source gives no order; links and order are inferred where one step's product is used by another):

Reaction 1: (1->4)-beta-D-xylan [Golgi lumen]->(1->4)-beta-D-xylan (n+1) [Golgi lumen]
(1->4)-beta-D-xylan + UDP-Xyl -> (1->4)-beta-D-xylan (n+1) + UDP
Compartment: Golgi lumen
Enzyme or catalyst: glycotransferase family GT43, 1,4-beta-D-xylan synthase activity (EC 2.4.2.24)
Where:
  UDP-Xyl = UDP-alpha-D-xylose(2-)
  (1->4)-beta-D-xylan (n+1) = (1->4)-beta-D-xylan
  glycotransferase family GT43 = any of Homologues of Glycosyltranferase family GT43 OsGT43H (LOC_Os04 g01280), LOC109344214
  Homologues of Glycosyltranferase family GT43 OsGT43H (LOC_Os04 g01280) = any of LOC109328127, LOC109326679
Next: step 2

Reaction 2: (1->4)-beta-D-xylan (n+1) [Golgi lumen]->glucuronoxylan [Golgi lumen]
(1->4)-beta-D-xylan (n+1) + UDP-GlcA -> glucuronoxylan + UDP
Compartment: Golgi lumen
Enzyme or catalyst: Homologues of GUX2 like (LOC_Os03g08600), glucuronoxylan glucuronosyltransferase activity
Where:
  UDP-GlcA = UDP-alpha-D-glucuronate(3-)
  Homologues of GUX2 like (LOC_Os03g08600) = any of LOC109343893, LOC109357813

Participating genes (5): LOC109326679, LOC109328127, LOC109343893, LOC109344214, LOC109357813

Name of the pathway: Xylan biosynthesis
Plant Reactome R-LAN-5654909; GO: xylan biosynthetic process (GO:0045492)

Parent pathway: Carbohydrate metabolism